Organism: Helianthus annuus
Source: MapMan bin assignment (PLAZA 5.0)

Genes assigned to this bin (1):
- HanXRQChr14g0459541

MapMan bin: Protein modification > glycosylation > N-linked glycosylation > dolichol-phosphate-linked oligosaccharide precursor assembly > alpha-1,2-mannosyltransferase (ALG11)
Identifier: 18.1.1.4.5
Parent bin: Protein modification > glycosylation > N-linked glycosylation > dolichol-phosphate-linked oligosaccharide precursor assembly
